Pyrimidine metabolism - Candidatus Bathyarchaeota archaeon BA2
KEGG pathway barb00240
Organism: Candidatus Bathyarchaeota archaeon BA2 (Prokaryotes > Archaea > Bathyarchaeota > unclassified Bathyarchaeota)
Projected from a reference pathway through KEGG orthologs, so not all of it need apply to this organism.
Only part of this genome's gene assignments is listed here.
Class: Metabolism > Nucleotide metabolism

[De novo pyrimidine biosynthesis, glutamine (+ PRPP) => UMP (module M00051, complete in this genome)]
1. L-Glutamine => Carbamoyl phosphate. 2 ATP + L-Glutamine + HCO3- + H2O <=> 2 ADP + Orthophosphate + L-Glutamate + Carbamoyl phosphate (R00575, EC 6.3.5.5). Catalysed by carbamoyl-phosphate synthase large subunit: pycA (AOA66_0663); carbamoyl-phosphate synthase small subunit: guaAA (AOA66_0662).
2. Carbamoyl phosphate => N-Carbamoyl-L-aspartate. Carbamoyl phosphate + L-Aspartate <=> Orthophosphate + N-Carbamoyl-L-aspartate (R01397, EC 2.1.3.2). Catalysed by aspartate carbamoyltransferase catalytic subunit: pyrB (AOA66_0949); aspartate carbamoyltransferase regulatory subunit: pyrI (AOA66_0950).
3. N-Carbamoyl-L-aspartate <=> (S)-Dihydroorotate. (S)-Dihydroorotate + H2O <=> N-Carbamoyl-L-aspartate (R01993, EC 3.5.2.3). Catalysed by dihydroorotase: AOA66_1351.
4. (S)-Dihydroorotate <=> Orotate. (S)-Dihydroorotate + NAD+ <=> Orotate + H+ + NADH (R01869, EC 1.3.1.14). Catalysed by dihydroorotate dehydrogenase electron transfer subunit: shyC_2 (AOA66_1657); dihydroorotate dehydrogenase (NAD+) catalytic subunit: AOA66_1659.
5. Orotate + 5-Phospho-alpha-D-ribose 1-diphosphate <=> Orotidine 5'-phosphate. Orotidine 5'-phosphate + Diphosphate <=> Orotate + 5-Phospho-alpha-D-ribose 1-diphosphate (R01870, EC 2.4.2.10). Catalysed by orotate phosphoribosyltransferase: pyrE (AOA66_1622).
6. Orotidine 5'-phosphate => UMP. Orotidine 5'-phosphate <=> UMP + CO2 (R00965, EC 4.1.1.23). Catalysed by orotidine-5'-phosphate decarboxylase: pyrF (AOA66_0012).

[Pyrimidine ribonucleotide biosynthesis, UMP => UDP/UTP,CDP/CTP (module M00052, partly present)]
1. UMP <=> UDP. ATP + UMP <=> ADP + UDP (R00158, EC 2.7.4.22). Catalysed by uridylate kinase: pyrH_1 (AOA66_0445).
2. UDP <=> UTP. Reaction R00156.
3. UTP => CTP. ATP + UTP + Ammonia <=> ADP + Orthophosphate + CTP (R00571, EC 6.3.4.2). Catalysed by CTP synthase: pyrG (AOA66_1104). Alternatively: ATP + UTP + L-Glutamine + H2O <=> ADP + Orthophosphate + CTP + L-Glutamate (R00573, EC 6.3.4.2). Catalysed by CTP synthase: pyrG.
4. CTP <=> CDP. Reaction R00570.

[Further reactions]
dUMP => dTMP. dUMP + 5,10-Methylenetetrahydrofolate <=> Dihydrofolate + dTMP (R02101, EC 2.1.1.45). Catalysed by thymidylate synthase: thyA (AOA66_1427).
dTMP => dTDP. ATP + dTMP <=> ADP + dTDP (R02094, EC 2.7.4.9). Catalysed by dTMP kinase: tmk (AOA66_0501).
dUMP => dUDP. ATP + dUMP <=> ADP + dUDP (R02098, EC 2.7.4.9). Catalysed by dTMP kinase: tmk.
CMP <=> CDP. ATP + CMP <=> ADP + CDP (R00512, EC 2.7.4.25). Catalysed by CMP/dCMP kinase: AOA66_1264.
dCMP <=> dCDP. ATP + dCMP <=> ADP + dCDP (R01665, EC 2.7.4.25). Catalysed by CMP/dCMP kinase: AOA66_1264.

[Modules complete in this genome]
De novo pyrimidine biosynthesis, glutamine (+ PRPP) => UMP (M00051)
